5-methoxycarbonylmethyl-2-thiouridine-tRNA biosynthesis in Cotesia congregata

Class: tRNA modification. Proteins placed by automatic annotation (unreviewed entries).

Other members. Genes: HICCMSTLAB_LOCUS1046 (A0A8J2EJ24), HICCMSTLAB_LOCUS3483 (A0A8J2H7R5), HICCMSTLAB_LOCUS3833 (A0A8J2H911), HICCMSTLAB_LOCUS11062 (A0A8J2HPG3), HICCMSTLAB_LOCUS13515 (A0A8J2HQ16), HICCMSTLAB_LOCUS9955 (A0A8J2MPV0), HICCMSTLAB_LOCUS10238 (A0A8J2MVW2), HICCMSTLAB_LOCUS11144 (A0A8J2MX29)
